Hypericibacter-adhaerens (paromita98/RECONSTRUCTION-OF-GENOME-SCALE-METABOLIC-MODEL): formate assimilation into 5,10-methylenetetrahydrofolate
Organism: Hypericibacter adhaerens
3 reactions and 3 genes.

reaction | equation | compartment | EC | gene rule | PMID
Formate:tetrahydrofolate ligase (ADP-forming) | ATP + Formate + Tetrahydrofolate => Phosphate + ADP + 10-Formyltetrahydrofolate | cytosol | 6.3.4.3 | NZ_CP042582_1_1989591_1991252 | -
5,10-Methenyltetrahydrofolate 5-hydrolase(decyclizing) | H2O + 5-10-Methenyltetrahydrofolate <=> H+ + 10-Formyltetrahydrofolate | cytosol | 3.5.4.9 | NZ_CP042582_1_5451775_5452665 | -
5,10-methylenetetrahydrofolate:NADP+ oxidoreductase | NADP + 5-10-Methylenetetrahydrofolate <=> NADPH + 5-10-Methenyltetrahydrofolate | cytosol | 1.5.1.5 | NZ_CP042582_1_5451772_5452635 | -